Biological oxidations

Organism: Caenorhabditis elegans
Source: Reactome R-CEL-211859; GO: xenobiotic metabolic process (GO:0006805)

Inferred computationally, by protein orthology, from the curated human pathway; names of forms and residue numbers follow that pathway's proteins.

Part of: Metabolism
Sub-pathways:
- Aflatoxin activation and detoxification
- Phase I - Functionalization of compounds
- Phase II - Conjugation of compounds

Genes (sub-pathways included) (126): A0A486WVP7, C02D5.4, C04H5.1, C06A6.4, C44B7.7, C45B11.6, C53D5.5, F16F9.4, F22B8.7, F22F7.7, F43H9.4, F53E10.1, F56A11.5, F58B4.2, H14N18.4, K01A2.5, T03D8.6, T09B9.1, T10B10.4, W01A11.1, Y38F2AR.12, Y48G10A.1, Y7A9A.1, abhd-14, acs-19, adh-5, aha-1, ahcy-1, ahr-1, alh-1, alh-2, alh-4, alh-5, anmt-1, bpnt-1, cest-12, cest-13, cest-16, cest-17, cest-19, cest-24, cest-26, cyp-23A1, cyp-29A2, cyp-29A3, cyp-29A4, cyp-31A2, cyp-31A3, cyp-32A1, cyp-32B1, cyp-33A1, cyp-33B1, cyp-33C1, cyp-33C11, cyp-33C12, cyp-33C2, cyp-33C3, cyp-33C4, cyp-33C5, cyp-33C6, cyp-33C7, cyp-33C8, cyp-33C9, cyp-33D1, cyp-33D3, cyp-33E1, cyp-33E2, cyp-34A1, cyp-34A10, cyp-34A2, cyp-34A5, cyp-34A6, cyp-34A7, cyp-34A8, cyp-34A9, cyp-35A1, cyp-35A2, cyp-35A3, cyp-35A4, cyp-35A5, cyp-35B1, cyp-35B2, cyp-35B3, cyp-35C1, cyp-35D1, cyp-36A1, cyp-37A1, cyp-37B1, cyp-42A1, cyp-44A1, dach-1, daf-41, daf-9, fmo-1, fmo-2, fmo-3, fmo-4, fmo-5, gclm-1, gcs-1, ges-1, gpap-1, gss-1, gst-1, gst-30, gst-42, gst-44, gstk-2, gsto-1, gsto-2, gsto-3, hpo-15, hpo-19, hsp-90, metr-1, mtq-2, mtrr-1, nceh-1, pes-9, rml-1, sams-4, sqv-1, sqv-4, sqv-7, ssu-1, trcs-1